Pathway: Lysine degradation - Hippoglossus stenolepis (Pacific halibut)
KEGG pathway hsp00310
Organism: Hippoglossus stenolepis (Pacific halibut) (Eukaryotes > Animals > Fishes > other Teleostei)
The steps and any description are KEGG's general ones. This genome's genes are matched to them by orthology.
Class: Metabolism > Amino acid metabolism

[Lysine degradation, lysine => saccharopine => acetoacetyl-CoA (module M00032, complete in this genome)]
(1) L-Lysine => N6-(L-1,3-Dicarboxypropyl)-L-lysine. N6-(L-1,3-Dicarboxypropyl)-L-lysine + NADP+ + H2O <=> L-Lysine + 2-Oxoglutarate + NADPH + H+ (R00716, EC 1.5.1.8). Catalysed by alpha-aminoadipic semialdehyde synthase: aass (118109577).
(2) N6-(L-1,3-Dicarboxypropyl)-L-lysine <=> L-2-Aminoadipate 6-semialdehyde. N6-(L-1,3-Dicarboxypropyl)-L-lysine + NAD+ + H2O <=> L-Glutamate + L-2-Aminoadipate 6-semialdehyde + NADH + H+ (R02313, EC 1.5.1.9). Catalysed by alpha-aminoadipic semialdehyde synthase: aass.
(3) L-2-Aminoadipate 6-semialdehyde => L-2-Aminoadipate. L-2-Aminoadipate 6-semialdehyde + NAD+ + H2O <=> L-2-Aminoadipate + NADH + H+ (R03102, EC 1.2.1.31). Catalysed by aldehyde dehydrogenase family 7 member A1: aldh7a1 (118120794). Alternatively: L-2-Aminoadipate 6-semialdehyde + NADP+ + H2O <=> L-2-Aminoadipate + NADPH + H+ (R03103, EC 1.2.1.31). Catalysed by aldehyde dehydrogenase family 7 member A1: aldh7a1.
(4) L-2-Aminoadipate <=> 2-Oxoadipate. L-2-Aminoadipate + 2-Oxoglutarate <=> 2-Oxoadipate + L-Glutamate (R01939, EC 2.6.1.39). Catalysed by kynurenine/2-aminoadipate aminotransferase: aadat (118102456).
(5) 2-Oxoadipate + Enzyme N6-(lipoyl)lysine => [Dihydrolipoyllysine-residue succinyltransferase] S-glutaryldihydrolipoyllysine. 2-Oxoadipate + Enzyme N6-(lipoyl)lysine <=> [Dihydrolipoyllysine-residue succinyltransferase] S-glutaryldihydrolipoyllysine + CO2 (R01940, EC 1.2.4.-). Catalysed by 2-oxoadipate dehydrogenase E1 component: dhtkd1 (118109529). Alternatively: 2-Oxoadipate + Thiamin diphosphate <=> 4-Carboxy-1-hydroxybutyryl-ThPP + CO2 (R13166, EC 1.2.4.-). Catalysed by 2-oxoadipate dehydrogenase E1 component: dhtkd1. Then: 4-Carboxy-1-hydroxybutyryl-ThPP + Enzyme N6-(lipoyl)lysine <=> [Dihydrolipoyllysine-residue succinyltransferase] S-glutaryldihydrolipoyllysine + Thiamin diphosphate (R13167, EC 1.2.4.-). Catalysed by 2-oxoadipate dehydrogenase E1 component: dhtkd1.
(6) [Dihydrolipoyllysine-residue succinyltransferase] S-glutaryldihydrolipoyllysine => Glutaryl-CoA. Glutaryl-CoA + Enzyme N6-(dihydrolipoyl)lysine <=> CoA + [Dihydrolipoyllysine-residue succinyltransferase] S-glutaryldihydrolipoyllysine (R02571, EC 2.3.1.61). Catalysed by 2-oxoglutarate dehydrogenase E2 component (dihydrolipoamide succinyltransferase): 118099223, dlst (118116580).
* Alternative to steps 5-6: 2-Oxoadipate => Glutaryl-CoA. 2-Oxoadipate + CoA + NAD+ <=> Glutaryl-CoA + CO2 + NADH + H+ (R01933, EC 1.2.1.-). Catalysed by dihydrolipoyl dehydrogenase: dldh (118109657); 2-oxoglutarate dehydrogenase E2 component (dihydrolipoamide succinyltransferase): 118099223, dlst; 2-oxoadipate dehydrogenase E1 component: dhtkd1.
(7) New starting compound: Enzyme N6-(dihydrolipoyl)lysine => Enzyme N6-(lipoyl)lysine. Enzyme N6-(dihydrolipoyl)lysine + NAD+ <=> Enzyme N6-(lipoyl)lysine + NADH + H+ (R07618, EC 1.8.1.4). Catalysed by dihydrolipoyl dehydrogenase: dldh.
(8) From the product of step 6: Glutaryl-CoA => Crotonoyl-CoA. Glutaryl-CoA + Electron-transferring flavoprotein <=> Crotonoyl-CoA + Reduced electron-transferring flavoprotein + CO2 (R02488, EC 1.3.8.6). Catalysed by glutaryl-CoA dehydrogenase: gcdha (118097977), 118123934.
(9) Crotonoyl-CoA => (S)-3-Hydroxybutanoyl-CoA. (S)-3-Hydroxybutanoyl-CoA <=> Crotonoyl-CoA + H2O (R03026, EC 4.2.1.17). Catalysed by enoyl-CoA hydratase: echs1 (118119153); enoyl-CoA hydratase / 3-hydroxyacyl-CoA dehydrogenase / 3,2-trans-enoyl-CoA isomerase: ehhadh (118120384); enoyl-CoA hydratase / long-chain 3-hydroxyacyl-CoA dehydrogenase: hadhab (118116643).
(10) (S)-3-Hydroxybutanoyl-CoA <=> Acetoacetyl-CoA. (S)-3-Hydroxybutanoyl-CoA + NAD+ <=> Acetoacetyl-CoA + NADH + H+ (R01975, EC 1.1.1.35). Catalysed by 3-hydroxyacyl-CoA dehydrogenase: hadh (118123693); enoyl-CoA hydratase / 3-hydroxyacyl-CoA dehydrogenase / 3,2-trans-enoyl-CoA isomerase: ehhadh.

[Further reactions]
* Acetoacetyl-CoA => Acetyl-CoA. 2 Acetyl-CoA <=> CoA + Acetoacetyl-CoA (R00238, EC 2.3.1.9). Catalysed by acetyl-CoA C-acetyltransferase: acat2 (118099212), acat1 (118121996).
* L-Pipecolate => (S)-2,3,4,5-Tetrahydropyridine-2-carboxylate. L-Pipecolate + Oxygen <=> (S)-2,3,4,5-Tetrahydropyridine-2-carboxylate + Hydrogen peroxide (R02204, EC 1.5.3.7). Catalysed by sarcosine oxidase / L-pipecolate oxidase: pipox (118106474).
* Protein lysine => Procollagen 5-hydroxy-L-lysine. Protein lysine + 2-Oxoglutarate + Oxygen <=> Procollagen 5-hydroxy-L-lysine + Succinate + CO2 (R03376, EC 1.14.11.4). Catalysed by procollagen-lysine,2-oxoglutarate 5-dioxygenase 1: plod1a (118110588); procollagen-lysine,2-oxoglutarate 5-dioxygenase 2: plod2 (118098415); lysyl hydroxylase/galactosyltransferase/glucosyltransferase: plod3 (118102891).
* Procollagen 5-hydroxy-L-lysine => 5-(D-Galactosyloxy)-L-lysine-procollagen. UDP-alpha-D-galactose + Procollagen 5-hydroxy-L-lysine <=> UDP + 5-(D-Galactosyloxy)-L-lysine-procollagen (R03380, EC 2.4.1.50). Catalysed by collagen beta-1,O-galactosyltransferase: colgalt1a (118122921), 118118133, colgalt1b (118120340), cercam (118125405), colgalt2b (124854813); lysyl hydroxylase/galactosyltransferase/glucosyltransferase: plod3.
* L-Hydroxylysine => 5-Phosphooxy-L-lysine. GTP + L-Hydroxylysine <=> GDP + 5-Phosphooxy-L-lysine (R03378, EC 2.7.1.81). Catalysed by hydroxylysine kinase: 118120671, 118121119, 118121121.
* 5-Phosphooxy-L-lysine => L-2-Aminoadipate 6-semialdehyde. 5-Phosphooxy-L-lysine + H2O <=> L-2-Aminoadipate 6-semialdehyde + Ammonia + Orthophosphate (R10270, EC 4.2.3.134). Catalysed by 5-phosphonooxy-L-lysine phospho-lyase: phykpl (118112487).
* Protein lysine => Protein N6-methyl-L-lysine. Protein lysine + S-Adenosyl-L-methionine <=> Protein N6-methyl-L-lysine + S-Adenosyl-L-homocysteine (R03875, EC 2.1.1.354, 2.1.1.355, 2.1.1.356, 2.1.1.357, 2.1.1.359, 2.1.1.360, 2.1.1.361, 2.1.1.364, 2.1.1.367, 2.1.1.370, 2.1.1.371, 2.1.1.60). Catalysed by [histone H3]-lysine9 N-methyltransferase (ecotropic virus integration site 1 protein): mecom (118106548); [histone H3]-lysine4 N-trimethyltransferase ASH1L: 118113702, ash1l (118125034); [histone H3]-lysine4 N-trimethyltransferase MLL1: kmt2a (118105801); [histone H3]-lysine4 N-trimethyltransferase MLL2: kmt2d (118110520); [histone H3]-lysine4 N-trimethyltransferase MLL3: kmt2cb (118118312), 118098932; [histone H3]-lysine4 N-trimethyltransferase MLL5: kmt2e (118101325); [histone H3]-lysine9 N-trimethyltransferase SUV39H: 118111057; [histone H3]-lysine9 N-trimethyltransferase EHMT: ehmt2 (118124531), ehmt1b (118125578), ehmt1a (118115404); [histone H3]-lysine4 N-trimethyltransferase SETD1: setd1a (118123874), setd1ba (118125992); [histone H3]-lysine36 N-trimethyltransferase: setd2 (118113301); [histone H3]-lysine36 N-dimethyltransferase NSD2: nsd2 (118115964); [histone H3]-lysine4 N-dimethyltransferase / [histone H3]-lysine27 N-dimethyltransferase: nsd3 (118115062); [histone H3]-lysine4/36 N-trimethyltransferase SMYD: smyd1b (118115053), smyd2b (118099688), smyd3 (118112808), smyd1a (118098070), smyd2a (118105736); [histone H3]-lysine79 N-trimethyltransferase: dot1l (124854783); [histone H4]-lysine20 N-methyltransferase SETD8: kmt5ab (118115071), kmt5aa (118098042); [histone H3]-lysine27 N-trimethyltransferase EZH2: ezh2 (118098326); [histone H3]-lysine4 N-methyltransferase: setd7 (118111964); [histone H3]-lysine9 N-trimethyltransferase PRDM2: prdm2a (118110933), prdm2b (118104898); [histone H3]-lysine36 N-dimethyltransferase SETMAR: setmar (118105497); [histone H3]-lysine4 N-trimethyltransferase MLL4: kmt2bb (118113601), kmt2ba (118124314); [histone H3]-lysine36 N-dimethyltransferase NSD1: nsd1b (118122475), nsd1a (118112241); [histone H3]-lysine27 N-trimethyltransferase EZH1: ezh1 (118123196); [histone H3]-lysine9 N-trimethyltransferase SETDB2: setdb2 (118103405); calmodulin-lysine N-methyltransferase: camkmt (118119051); [histone H4]-lysine20 N-methyltransferase PRDM6: prdm6 (118114691); [histone H3]-lysine4 N-trimethyltransferase PRDM7/9: 118100705; [histone H3]-lysine9 N-methyltransferase: prdm16 (118111321).
* Protein N6-methyl-L-lysine => Protein N6,N6-dimethyl-L-lysine. S-Adenosyl-L-methionine + Protein N6-methyl-L-lysine <=> S-Adenosyl-L-homocysteine + Protein N6,N6-dimethyl-L-lysine (R04866, EC 2.1.1.354, 2.1.1.355, 2.1.1.356, 2.1.1.357, 2.1.1.359, 2.1.1.360, 2.1.1.362, 2.1.1.370, 2.1.1.371, 2.1.1.60). Catalysed by [histone H3]-lysine4 N-trimethyltransferase ASH1L: 118113702, ash1l; [histone H3]-lysine4 N-trimethyltransferase MLL1: kmt2a; [histone H3]-lysine4 N-trimethyltransferase MLL2: kmt2d; [histone H3]-lysine4 N-trimethyltransferase MLL3: kmt2cb, 118098932; [histone H3]-lysine4 N-trimethyltransferase MLL5: kmt2e; [histone H3]-lysine9 N-trimethyltransferase SUV39H: 118111057; [histone H3]-lysine9 N-trimethyltransferase EHMT: ehmt2, ehmt1b, ehmt1a; [histone H3]-lysine4 N-trimethyltransferase SETD1: setd1a, setd1ba; [histone H3]-lysine36 N-trimethyltransferase: setd2; [histone H3]-lysine36 N-dimethyltransferase NSD2: nsd2; [histone H3]-lysine4 N-dimethyltransferase / [histone H3]-lysine27 N-dimethyltransferase: nsd3; [histone H3]-lysine4/36 N-trimethyltransferase SMYD: smyd1b, smyd2b, smyd3, smyd1a, smyd2a; [histone H3]-lysine79 N-trimethyltransferase: dot1l; [histone H4]-N-methyl-L-lysine20 N-methyltransferase: kmt5b (118106138), 118109361, kmt5c (118123194); [histone H3]-lysine27 N-trimethyltransferase EZH2: ezh2; [histone H3]-lysine9 N-trimethyltransferase PRDM2: prdm2a, prdm2b; [histone H3]-lysine36 N-dimethyltransferase SETMAR: setmar; [histone H3]-lysine4 N-trimethyltransferase MLL4: kmt2bb, kmt2ba; [histone H3]-lysine36 N-dimethyltransferase NSD1: nsd1b, nsd1a; [histone H3]-lysine27 N-trimethyltransferase EZH1: ezh1; [histone H3]-lysine9 N-trimethyltransferase SETDB2: setdb2; calmodulin-lysine N-methyltransferase: camkmt; [histone H3]-lysine4 N-trimethyltransferase PRDM7/9: 118100705.
* Protein N6,N6-dimethyl-L-lysine => Protein N6,N6,N6-trimethyl-L-lysine. S-Adenosyl-L-methionine + Protein N6,N6-dimethyl-L-lysine <=> S-Adenosyl-L-homocysteine + Protein N6,N6,N6-trimethyl-L-lysine (R04867, EC 2.1.1.354, 2.1.1.355, 2.1.1.356, 2.1.1.359, 2.1.1.360, 2.1.1.366, 2.1.1.60). Catalysed by [histone H3]-lysine4 N-trimethyltransferase ASH1L: 118113702, ash1l; [histone H3]-lysine4 N-trimethyltransferase MLL1: kmt2a; [histone H3]-lysine4 N-trimethyltransferase MLL2: kmt2d; [histone H3]-lysine4 N-trimethyltransferase MLL3: kmt2cb, 118098932; [histone H3]-lysine4 N-trimethyltransferase MLL5: kmt2e; [histone H3]-lysine9 N-trimethyltransferase SUV39H: 118111057; [histone H3]-lysine9 N-trimethyltransferase EHMT: ehmt2, ehmt1b, ehmt1a; [histone H3]-N6,N6-dimethyl-lysine9 N-methyltransferase: setdb1b (118113532); [histone H3]-lysine4 N-trimethyltransferase SETD1: setd1a, setd1ba; [histone H3]-lysine36 N-trimethyltransferase: setd2; [histone H3]-lysine36 N-dimethyltransferase NSD2: nsd2; [histone H3]-lysine4 N-dimethyltransferase / [histone H3]-lysine27 N-dimethyltransferase: nsd3; [histone H3]-lysine4/36 N-trimethyltransferase SMYD: smyd1b, smyd2b, smyd3, smyd1a, smyd2a; [histone H3]-lysine79 N-trimethyltransferase: dot1l; [histone H3]-lysine27 N-trimethyltransferase EZH2: ezh2; [histone H3]-lysine9 N-trimethyltransferase PRDM2: prdm2a, prdm2b; [histone H3]-lysine4 N-trimethyltransferase MLL4: kmt2bb, kmt2ba; [histone H3]-lysine36 N-dimethyltransferase NSD1: nsd1b, nsd1a; [histone H3]-lysine27 N-trimethyltransferase EZH1: ezh1; [histone H3]-lysine9 N-trimethyltransferase SETDB2: setdb2; calmodulin-lysine N-methyltransferase: camkmt; [histone H3]-lysine4 N-trimethyltransferase PRDM7/9: 118100705.
* N6,N6,N6-Trimethyl-L-lysine => (3S)-3-Hydroxy-N6,N6,N6-trimethyl-L-lysine. N6,N6,N6-Trimethyl-L-lysine + 2-Oxoglutarate + Oxygen <=> (3S)-3-Hydroxy-N6,N6,N6-trimethyl-L-lysine + Succinate + CO2 (R03451, EC 1.14.11.8). Catalysed by trimethyllysine dioxygenase: tmlhe (118121692).
* 4-Trimethylammoniobutanal => 4-Trimethylammoniobutanoate. 4-Trimethylammoniobutanal + NAD+ + H2O <=> 4-Trimethylammoniobutanoate + NADH + H+ (R03283, EC 1.2.1.3, 1.2.1.47). Catalysed by aldehyde dehydrogenase (NAD+): aldh3a2b (118122599), 118105798, 118105799, 118114239, aldh16a1 (118123683); aldehyde dehydrogenase family 9 member A1: aldh9a1b (118117824), aldh9a1a.1 (118121327); aldehyde dehydrogenase family 7 member A1: aldh7a1.
* 4-Trimethylammoniobutanoate => Carnitine. 4-Trimethylammoniobutanoate + 2-Oxoglutarate + Oxygen <=> Carnitine + Succinate + CO2 (R02397, EC 1.14.11.1). Catalysed by gamma-butyrobetaine dioxygenase: bbox1 (118108668), 124852240.

[Compounds on the reference map, across all species]
Acetyl-CoA; 2-Oxoglutarate; Glycine; Succinate; L-Lysine; Thiamin diphosphate; Butanoyl-CoA; Acetoacetate; 2-Oxoadipate; Acetoacetyl-CoA; L-Pipecolate; 5-Aminopentanoate; N6-(L-1,3-Dicarboxypropyl)-L-lysine; (S)-2,3,4,5-Tetrahydropyridine-2-carboxylate; Carnitine; Glutarate; Glutaryl-CoA; D-Lysine; Crotonoyl-CoA; L-2-Aminoadipate; 5-Aminopentanamide; (R)-2-Hydroxyglutarate; (3S)-3,6-Diaminohexanoate; (S)-3-Hydroxybutanoyl-CoA; 4-Trimethylammoniobutanal; 4-Trimethylammoniobutanoate; (3S,5S)-3,5-Diaminohexanoate; Procollagen 5-hydroxy-L-lysine; (3S)-3-Hydroxy-N6,N6,N6-trimethyl-L-lysine; Cadaverine; Protein lysine; N6-Acetyl-L-lysine; 5-Acetamidopentanoate; (S)-2-Hydroxyglutarate; 6-Amino-2-oxohexanoate; 5-Oxopentanoate; 5-Phosphooxy-L-lysine; (S)-5-Amino-3-oxohexanoic acid; N6,N6,N6-Trimethyl-L-lysine; D-Lysopine; L-2-Aminoadipate 6-semialdehyde; Delta1-Piperideine-2-carboxylate; 5-(D-Galactosyloxy)-L-lysine-procollagen; (2R,5S)-2,5-Diaminohexanoate; L-3-Aminobutyryl-CoA; Protein N6-methyl-L-lysine; Protein N6,N6-dimethyl-L-lysine; Protein N6,N6,N6-trimethyl-L-lysine; 6-Acetamido-2-oxohexanoate; 2-Amino-5-oxohexanoate; [Dihydrolipoyllysine-residue succinyltransferase] S-glutaryldihydrolipoyllysine; 5-Aminopentanal; Enzyme N6-(lipoyl)lysine; Enzyme N6-(dihydrolipoyl)lysine; L-Hydroxylysine; 4-Carboxy-1-hydroxybutyryl-ThPP

[Modules complete in this genome]
* Lysine degradation, lysine => saccharopine => acetoacetyl-CoA (M00032)

[Related pathways]
* Citrate cycle (TCA cycle); Biotin metabolism
